Organism: Rattus norvegicus (translated from human by orthology)

Regulation collected from pathway and interaction resources:
1. Binding partners, no direction known: Vps29 [HINT, IntAct; PMID 11102511, 16732284, 17891154, 26496610, 33961781, 35271311, 37172566]; Vps35 [DIP, HINT, HuRI, IntAct, Lit-BM-17; PMID 16732284, 17891154, 24747528, 11102511, 24152121, 24344282, 24980502, 26496610, 27889239, 33762348, 33961781, 35271311, 37172566, 15078903, 32296183, 26186194]

Target: Vps26a
Identifier: Q6AY86
Protein name: Vacuolar protein sorting-associated protein 26A